Organism: Chryseobacterium rhizoplanae. Proteins placed by automatic annotation (unreviewed entries).

Sub-pathway: glycine from L-threonine
Step 2 of 2: glycine C-acetyltransferase (EC 2.3.1.29). Genes: kbl (SAMN06265171_10134, A0A521AC80)
  glycine + acetyl-CoA = (2S)-2-amino-3-oxobutanoate + CoA [RHEA:20736]

Pathway: L-threonine degradation via oxydo-reductase pathway (amino-acid degradation) in Chryseobacterium rhizoplanae.
